Clusters of the STRING functional association network
Organism: Nocardia terpenica

Mixed, incl. Protein of unknown function (DUF3159), and Cell cycle: KZM68960.1, KZM75175.1, KZM75230.1, KZM74267.1, KZM73613.1
Tryptophan-tRNA ligase, and TGS-like: ychF, trpS, TrpS, lepA, pth
Mixed, incl. Proteasomal protein catabolic process, and N-terminal half of MaoC dehydratase: KZM69918.1, KZM69922.1, KZM70275.1, KZM69924.1, KZM70282.1, mnmA, KZM70131.1, KZM69304.1, KZM69360.1, KZM68709.1, KZM69407.1, nbrR4, KZM75679.1, KZM75680.1, KZM75681.1, KZM75130.1, KZM75042.1, KZM75229.1, KZM75107.1, KZM75108.1, KZM75232.1, KZM75233.1, KZM74383.1, KZM74564.1, KZM74474.1, KZM72444.1, KZM72445.1, AWN90_27035, KZM72926.1, KZM72927.1, lnt, KZM73990.1, tatC, tatA, KZM73017.1, KZM73018.1, pafA, prcA, prcB, pup, KZM73023.1, arc, KZM73056.1, KZM73998.1, KZM74000.1, KZM73784.1, KZM72319.1, KZM72320.1, KZM72321.1, KZM72323.1, AWN90_37545, KZM70720.1, KZM71220.1, KZM71162.1
Mixed, incl. Lsr2, and N-terminal half of MaoC dehydratase: mnmA, KZM70131.1, KZM69360.1, KZM68709.1, nbrR4, KZM75679.1, KZM75680.1, KZM75681.1, KZM75130.1, KZM75042.1, KZM74383.1, KZM72444.1, KZM72445.1, AWN90_27035, KZM72926.1, KZM72927.1, KZM73784.1, KZM72319.1, KZM72320.1, KZM72321.1, KZM72323.1, AWN90_37545, KZM70720.1, KZM71220.1, KZM71162.1
Mixed, incl. Lsr2, and N-terminal half of MaoC dehydratase: mnmA, KZM70131.1, KZM69360.1, KZM68709.1, nbrR4, KZM75679.1, KZM75680.1, KZM75681.1, KZM75130.1, KZM75042.1, KZM74383.1, KZM72444.1, KZM72445.1, AWN90_27035, KZM73784.1, KZM72323.1, AWN90_37545, KZM70720.1, KZM71220.1, KZM71162.1
N-terminal half of MaoC dehydratase, and Lsr2: nbrR4, KZM75679.1, KZM75680.1, KZM75681.1, KZM74383.1, KZM72444.1, KZM72445.1, AWN90_27035, KZM72323.1, AWN90_37545, KZM70720.1, KZM71162.1
N-terminal of MaoC-like dehydratase, and CdaR, GGDEF-like domain: KZM72444.1, KZM72445.1, KZM72323.1, KZM70720.1, KZM71162.1
Mixed, incl. FR47-like, and Zincin-like metallopeptidase: mnmA, KZM70131.1, KZM69360.1, KZM75130.1, KZM75042.1, KZM71220.1
Mixed, incl. Proteasomal protein catabolic process, and Potassium uptake protein TrkA: KZM70282.1, KZM69304.1, KZM69407.1, KZM75229.1, KZM75107.1, KZM75108.1, KZM75232.1, KZM75233.1, KZM74564.1, KZM74474.1, lnt, KZM73990.1, tatC, tatA, KZM73017.1, KZM73018.1, pafA, prcA, prcB, pup, KZM73023.1, arc, KZM73056.1, KZM73998.1, KZM74000.1
Mixed, incl. Proteasomal protein catabolic process, and TAT protein transport complex: KZM70282.1, KZM69304.1, KZM69407.1, lnt, KZM73990.1, tatC, tatA, KZM73017.1, KZM73018.1, pafA, prcA, prcB, pup, KZM73023.1, arc, KZM73056.1, KZM73998.1, KZM74000.1
Proteasomal protein catabolic process, and TAT protein transport complex: KZM69304.1, KZM73990.1, tatC, tatA, KZM73017.1, KZM73018.1, pafA, prcA, prcB, pup, KZM73023.1, arc
Proteasomal protein catabolic process: pafA, prcA, prcB, pup, arc
TAT protein transport complex, and WYL domain: KZM73990.1, tatC, tatA, KZM73017.1, KZM73018.1
Mixed, incl. RNA helicase activity, and S1 domain: deaD, KZM71570.1, KZM68066.1, AWN90_16210, orn, pnp, KZM75053.1, KZM75115.1, KZM74448.1, KZM74184.1, KZM73997.1, KZM73118.1, KZM73609.1, rpsA, KZM72050.1
Potassium uptake protein TrkA, and TRAM domain: KZM75229.1, KZM75107.1, KZM75108.1, KZM75232.1, KZM75233.1
Copper transport protein C/D, and Protein of unknown function DUF5313: KZM68225.1, KZM68226.1, KZM68227.1, KZM69284.1, KZM69285.1
RNA helicase activity, and HRDC domain: KZM71570.1, KZM75053.1, KZM75115.1, KZM74448.1, KZM74184.1, rpsA
Mixed, incl. PmbA/TldA metallopeptidase domain 1, and Protein of unknown function DUF1707: KZM70354.1, KZM70114.1, KZM70115.1, KZM69707.1, KZM69723.1, KZM69708.1, KZM69424.1, KZM69426.1, KZM68976.1, KZM72481.1, KZM72482.1, KZM72483.1, AWN90_30100, KZM73985.1
PmbA/TldA metallopeptidase domain 1, and ABC-transporter extension domain: KZM72481.1, KZM72482.1, KZM72483.1, AWN90_30100, KZM73985.1
Mixed, incl. Antitoxin Rv0909/MT0933, and AI-2E family transporter: KZM69707.1, KZM69723.1, KZM69708.1, KZM69424.1, KZM69426.1, KZM68976.1
Mixed, incl. MatE, and Polyketide biosynthetic process: KZM74814.1, KZM74816.1, KZM74817.1, KZM74818.1, KZM75163.1
Mixed, incl. Response to copper ion, and Peptide deformylase: KZM74891.1, KZM71025.1, KZM71026.1, def-3, KZM71028.1, Xth-2
Mixed, incl. Helicase conserved C-terminal domain, and D-arabinono-1,4-lactone oxidase: KZM71476.1, KZM71477.1, KZM70382.1, KZM68938.1, KZM68939.1, KZM68940.1, KZM68941.1, KZM68942.1, KZM68945.1, KZM69416.1, KZM68952.1, KZM68953.1, KZM74835.1, KZM74836.1, KZM73630.1
Mixed, incl. Helicase conserved C-terminal domain, and Peptidase family M1 domain: KZM68938.1, KZM68939.1, KZM68940.1, KZM68941.1, KZM68942.1, KZM68945.1
Mixed, incl. D-arabinono-1,4-lactone oxidase , and D-serine catabolic process: KZM71476.1, KZM71477.1, KZM70382.1, KZM69416.1, KZM68952.1, KZM68953.1
Mixed, incl. Protein of unknown function DUF664, and Mycothiol metabolic process: KZM71764.1, mca, KZM71298.1, mshB, KZM71591.1, KZM71592.1, KZM70389.1, KZM70390.1, KZM70393.1, KZM70394.1, KZM70395.1, KZM70205.1, KZM69552.1, KZM68671.1, mshD, KZM68943.1, KZM76028.1, KZM75298.1, KZM75299.1, KZM75876.1, KZM74897.1, KZM75016.1, KZM74318.1, KZM74319.1, KZM74320.1, AWN90_25130, KZM72618.1, KZM72619.1, KZM72734.1, KZM72735.1, KZM72736.1, mshC, KZM72892.1, KZM72899.1, KZM72900.1, KZM74012.1, KZM73656.1, KZM73657.1, KZM73658.1, KZM74129.1, KZM72002.1, KZM70643.1, KZM70818.1, KZM70819.1, mshA, KZM71239.1
Mixed, incl. Protein of unknown function DUF664, and Mycothiol metabolic process: KZM71764.1, mca, KZM71298.1, mshB, KZM71591.1, KZM71592.1, KZM68671.1, mshD, KZM76028.1, KZM75298.1, KZM75299.1, KZM75876.1, KZM74897.1, KZM75016.1, KZM74318.1, KZM74319.1, KZM74320.1, AWN90_25130, KZM72618.1, KZM72619.1, KZM72734.1, KZM72735.1, KZM72736.1, mshC, KZM72892.1, KZM72899.1, KZM72900.1, KZM72002.1, KZM70643.1, KZM70818.1, KZM70819.1, mshA, KZM71239.1
Mixed, incl. Protein of unknown function DUF664, and Mycothiol metabolic process: KZM71764.1, mca, KZM71298.1, mshB, KZM68671.1, mshD, KZM76028.1, KZM75876.1, KZM74897.1, KZM75016.1, KZM74318.1, KZM74319.1, KZM74320.1, KZM72618.1, KZM72619.1, KZM72734.1, KZM72735.1, KZM72736.1, mshC, KZM72892.1, KZM72899.1, KZM72900.1, KZM72002.1, KZM70643.1, mshA, KZM71239.1
Mixed, incl. Mycothiol metabolic process, and DSBA-like thioredoxin domain: KZM71764.1, mca, KZM71298.1, mshB, mshD, KZM75876.1, KZM72734.1, KZM72735.1, KZM72736.1, mshC, mshA, KZM71239.1
Mycothiol biosynthetic process, and DSBA-like thioredoxin domain: mshB, mshD, KZM75876.1, mshC, mshA, KZM71239.1
Protein of unknown function DUF664, and Protein PafC: KZM68671.1, KZM76028.1, KZM74897.1, KZM75016.1, KZM74318.1, KZM74319.1, KZM74320.1, KZM72892.1, KZM72899.1, KZM72900.1, KZM72002.1, KZM70643.1
Protein of unknown function DUF664: KZM68671.1, KZM72892.1, KZM72899.1, KZM72900.1, KZM72002.1, KZM70643.1
Mixed, incl. GAF-ANTAR transcription anti-termination regulator, putative, and 6-O-methylguanine DNA methyltransferase, DNA binding domain: KZM71591.1, KZM71592.1, AWN90_25130, KZM70818.1, KZM70819.1
S1 domain, and ATP-dependent RNA helicase DEAD-box, conserved site: deaD, KZM68066.1, orn, pnp, KZM72050.1
Mixed, incl. Alkylated DNA binding, and Domain of unknown function (DUF222): KZM70389.1, KZM70390.1, KZM70205.1, KZM69552.1, KZM68943.1, KZM74012.1
Mixed, incl. Protein kinase domain, and SMAD/FHA domain superfamily: KZM71257.1, KZM71258.1, KZM71259.1, KZM71260.1, AWN90_01770, KZM70348.1, KZM70148.1, AWN90_09625, KZM68184.1, KZM68185.1, KZM68186.1, KZM68187.1, KZM69273.1, KZM68710.1, KZM69428.1, KZM68994.1, KZM68995.1, KZM68996.1, KZM68997.1, KZM68998.1, KZM68999.1, AWN90_15730, KZM69219.1, KZM69220.1, KZM69221.1, KZM69222.1, KZM69223.1, KZM69224.1, KZM69225.1, KZM69226.1, KZM69227.1, KZM75903.1, KZM75972.1, KZM75973.1, KZM75974.1, KZM72475.1, KZM72476.1, KZM72477.1, KZM72765.1, KZM72997.1, KZM73062.1, KZM73140.1, KZM73399.1, KZM73670.1, KZM74156.1, KZM71236.1
Mixed, incl. Protein kinase domain, and SMAD/FHA domain superfamily: AWN90_01770, KZM70348.1, KZM70148.1, AWN90_09625, KZM68184.1, KZM68185.1, KZM68186.1, KZM68187.1, KZM69273.1, KZM68710.1, KZM69428.1, KZM68994.1, KZM68995.1, KZM68996.1, KZM68997.1, KZM68998.1, KZM68999.1, AWN90_15730, KZM75903.1, KZM75972.1, KZM75973.1, KZM75974.1, KZM72475.1, KZM72476.1, KZM72477.1, KZM72765.1, KZM72997.1, KZM73062.1, KZM73140.1, KZM73399.1, KZM73670.1, KZM74156.1, KZM71236.1
Protein kinase domain, and SMAD/FHA domain superfamily: AWN90_01770, KZM70348.1, KZM70148.1, AWN90_09625, KZM68184.1, KZM68185.1, KZM68186.1, KZM68187.1, KZM69273.1, KZM68710.1, KZM69428.1, KZM68994.1, KZM68995.1, KZM68996.1, KZM68997.1, KZM68998.1, KZM68999.1, AWN90_15730, KZM75903.1, KZM72765.1, KZM72997.1, KZM73062.1, KZM73140.1, KZM73399.1, KZM73670.1, KZM74156.1, KZM71236.1
Serine/threonine-protein kinase, active site, and Forkhead associated domain: KZM70348.1, KZM70148.1, AWN90_09625, KZM68184.1, KZM68185.1, KZM68186.1, KZM68187.1, KZM69273.1, KZM68710.1, KZM75903.1, KZM72765.1, KZM72997.1, KZM73062.1, KZM73140.1, KZM73399.1, KZM73670.1, KZM74156.1
Serine/threonine-protein kinase, active site, and Forkhead associated domain: AWN90_09625, KZM68184.1, KZM68185.1, KZM68186.1, KZM68187.1, KZM69273.1, KZM75903.1, KZM73062.1, KZM73140.1, KZM73670.1, KZM74156.1
